Tetrahydrofolylpolyglutamate biosynthesis in Blumeria hordei DH14

Class: Cofactor biosynthesis. Proteins placed by automatic annotation (unreviewed entries).

Member: tetrahydrofolate synthase (EC 6.3.2.17). Genes: BGHDH14_bgh06885 (N1JDL6)
  (6S)-5,6,7,8-tetrahydrofolyl-(gamma-L-Glu)(n) + L-glutamate + ATP = (6S)-5,6,7,8-tetrahydrofolyl-(gamma-L-Glu)(n+1) + ADP + phosphate + H(+) [RHEA:10580]
Member: dihydrofolate synthase (EC 6.3.2.12). Genes: BGHDH14_bgh00627 (N1JCP5)
  7,8-dihydropteroate + L-glutamate + ATP = 7,8-dihydrofolate + ADP + phosphate + H(+) [RHEA:23584]
